Pathway: Terpenoid backbone biosynthesis - Serinicoccus hydrothermalis
KEGG pathway serj00900
Organism: Serinicoccus hydrothermalis (Prokaryotes > Bacteria > Actinomycetota > Serinicoccus)
Projected from a reference pathway through KEGG orthologs, so not all of it need apply to this organism.
Class: Metabolism > Metabolism of terpenoids and polyketides

[C5 isoprenoid biosynthesis, non-mevalonate pathway (module M00096, partly present)]
Step 1: D-Glyceraldehyde 3-phosphate + Pyruvate <=> 1-Deoxy-D-xylulose 5-phosphate. Pyruvate + D-Glyceraldehyde 3-phosphate <=> 1-Deoxy-D-xylulose 5-phosphate + CO2 (R05636, EC 2.2.1.7). Catalysed by 1-deoxy-D-xylulose-5-phosphate synthase: SGUI_0575.
Step 2: 1-Deoxy-D-xylulose 5-phosphate => 2-C-Methyl-D-erythritol 4-phosphate. 2-C-Methyl-D-erythritol 4-phosphate + NADP+ <=> 1-Deoxy-D-xylulose 5-phosphate + NADPH + H+ (R05688, EC 1.1.1.267). Catalysed by 1-deoxy-D-xylulose-5-phosphate reductoisomerase: SGUI_3302.
Step 3: 2-C-Methyl-D-erythritol 4-phosphate => 4-(Cytidine 5'-diphospho)-2-C-methyl-D-erythritol. 2-C-Methyl-D-erythritol 4-phosphate + CTP <=> 4-(Cytidine 5'-diphospho)-2-C-methyl-D-erythritol + Diphosphate (R05633, EC 2.7.7.60). Catalysed by 2-C-methyl-D-erythritol 4-phosphate cytidylyltransferase: SGUI_2611.
Step 4: 4-(Cytidine 5'-diphospho)-2-C-methyl-D-erythritol => 2-Phospho-4-(cytidine 5'-diphospho)-2-C-methyl-D-erythritol. 4-(Cytidine 5'-diphospho)-2-C-methyl-D-erythritol + ATP <=> 2-Phospho-4-(cytidine 5'-diphospho)-2-C-methyl-D-erythritol + ADP (R05634, EC 2.7.1.148). Catalysed by 4-diphosphocytidyl-2-C-methyl-D-erythritol kinase: SGUI_1352.
Step 5: 2-Phospho-4-(cytidine 5'-diphospho)-2-C-methyl-D-erythritol => 2-C-Methyl-D-erythritol 2,4-cyclodiphosphate. 2-Phospho-4-(cytidine 5'-diphospho)-2-C-methyl-D-erythritol <=> 2-C-Methyl-D-erythritol 2,4-cyclodiphosphate + CMP (R05637, EC 4.6.1.12). Catalysed by 2-C-methyl-D-erythritol 2,4-cyclodiphosphate synthase: SGUI_2612.
Step 6: 2-C-Methyl-D-erythritol 2,4-cyclodiphosphate => 1-Hydroxy-2-methyl-2-butenyl 4-diphosphate. 2-C-Methyl-D-erythritol 2,4-cyclodiphosphate + 2 Reduced ferredoxin <=> 1-Hydroxy-2-methyl-2-butenyl 4-diphosphate + H2O + 2 Oxidized ferredoxin (R08689, EC 1.17.7.1). Catalysed by (E)-4-hydroxy-3-methylbut-2-enyl-diphosphate synthase: SGUI_3304. Alternatively: 1-Hydroxy-2-methyl-2-butenyl 4-diphosphate + H2O + Oxidized flavodoxin <=> 2-C-Methyl-D-erythritol 2,4-cyclodiphosphate + Reduced flavodoxin (R10859, EC 1.17.7.3). Catalysed by (E)-4-hydroxy-3-methylbut-2-enyl-diphosphate synthase: SGUI_3304.
Step 7: 1-Hydroxy-2-methyl-2-butenyl 4-diphosphate => Isopentenyl diphosphate. 1-Hydroxy-2-methyl-2-butenyl 4-diphosphate + 2 Reduced ferredoxin + 2 H+ <=> Isopentenyl diphosphate + 2 Oxidized ferredoxin + H2O (R05884, EC 1.17.7.4). Catalysed by 4-hydroxy-3-methylbut-2-en-1-yl diphosphate reductase: SGUI_2950.
Step 8: Isopentenyl diphosphate <=> Dimethylallyl diphosphate. Reaction R01123. No gene is listed for this step.

[C10-C20 isoprenoid biosynthesis, bacteria (module M00364, partly present)]
Step 1: Dimethylallyl diphosphate + Isopentenyl diphosphate => Geranyl diphosphate. Dimethylallyl diphosphate + Isopentenyl diphosphate <=> Diphosphate + Geranyl diphosphate (R01658, EC 2.5.1.1). Catalysed by geranylgeranyl diphosphate synthase, type I: SGUI_0804, SGUI_1799.
Step 2: Geranyl diphosphate + Isopentenyl diphosphate => trans,trans-Farnesyl diphosphate. Geranyl diphosphate + Isopentenyl diphosphate <=> Diphosphate + trans,trans-Farnesyl diphosphate (R02003, EC 2.5.1.10). Catalysed by geranylgeranyl diphosphate synthase, type I: SGUI_0804, SGUI_1799.
Step 3: trans,trans-Farnesyl diphosphate + Isopentenyl diphosphate => Geranylgeranyl diphosphate. trans,trans-Farnesyl diphosphate + Isopentenyl diphosphate <=> Diphosphate + Geranylgeranyl diphosphate (R02061, EC 2.5.1.29). Catalysed by geranylgeranyl diphosphate synthase, type I: SGUI_0804, SGUI_1799.

[Further reactions]
- Acetyl-CoA <=> Acetoacetyl-CoA. 2 Acetyl-CoA <=> CoA + Acetoacetyl-CoA (R00238, EC 2.3.1.9). Catalysed by acetyl-CoA C-acetyltransferase: SGUI_0346, SGUI_0784, SGUI_1232, SGUI_1322, SGUI_2851.
- Geranyl diphosphate + Isopentenyl diphosphate => 2-cis,6-trans-Farnesyl diphosphate. Geranyl diphosphate + Isopentenyl diphosphate <=> 2-cis,6-trans-Farnesyl diphosphate + Diphosphate (R08528, EC 2.5.1.68). Catalysed by short-chain Z-isoprenyl diphosphate synthase: SGUI_1302.
- 1-Hydroxy-2-methyl-2-butenyl 4-diphosphate => Dimethylallyl diphosphate. Dimethylallyl diphosphate + 2 Oxidized ferredoxin + H2O <=> 1-Hydroxy-2-methyl-2-butenyl 4-diphosphate + 2 Reduced ferredoxin + 2 H+ (R08210, EC 1.17.7.4). Catalysed by 4-hydroxy-3-methylbut-2-en-1-yl diphosphate reductase: SGUI_2950.
- trans,trans-Farnesyl diphosphate => di-trans,poly-cis-Undecaprenyl diphosphate. trans,trans-Farnesyl diphosphate + 8 Isopentenyl diphosphate <=> di-trans,poly-cis-Undecaprenyl diphosphate + 8 Diphosphate (R06447, EC 2.5.1.31). Catalysed by undecaprenyl diphosphate synthase: SGUI_0077.
